Organism: Pseudarthrobacter chlorophenolicus A6. Proteins placed by automatic annotation (unreviewed entries).

Member: purine-nucleoside phosphorylase (EC 2.4.2.1). Genes: Achl_1308 (B8HFG0)
  a purine 2'-deoxy-D-ribonucleoside + phosphate = a purine nucleobase + 2-deoxy-alpha-D-ribose 1-phosphate [RHEA:36431]

Pathway: purine nucleoside salvage (purine metabolism) in Pseudarthrobacter chlorophenolicus A6.
